MapMan bin: RNA biosynthesis > transcriptional regulation > transcription factor (FRS/FRF)
Species: Triticum turgidum
Database: MapMan bin assignment (PLAZA 5.0)
Identifier: 15.5.44
Parent bin: RNA biosynthesis > transcriptional regulation

Genes assigned to this bin (46):
TRITD5Av1G019060, TRITD1Av1G062210, TRITD4Bv1G170820, TRITD5Bv1G207240, TRITD2Av1G262000, TRITD2Bv1G036850, TRITD4Bv1G133570, TRITD7Av1G060760, TRITD2Bv1G155410, TRITD3Bv1G010930, TRITD5Bv1G019290, TRITD6Bv1G128680, TRITD7Av1G037990, TRITD3Av1G006580, TRITD4Av1G002210, TRITD7Av1G276130, TRITD7Av1G260340, TRITD4Av1G036700, TRITD4Av1G036550, TRITD2Bv1G207340, TRITD4Bv1G133760, TRITD5Bv1G119910, TRITD2Av1G075290, TRITD2Av1G245860, TRITD5Av1G254420,
TRITD4Bv1G003700, TRITD5Bv1G084790, TRITD1Av1G179650, TRITD7Av1G046280, TRITD2Bv1G084190, TRITD3Av1G043960, TRITD7Bv1G010290, TRITD1Bv1G013170, TRITD2Bv1G172930, TRITD1Av1G138370, TRITD2Av1G208990, TRITD6Av1G220820, TRITD2Av1G189670, TRITD3Bv1G267720, TRITD4Av1G202050, TRITD7Bv1G233380, TRITD6Bv1G218160, TRITD6Bv1G221530, TRITD4Av1G003790, TRITD5Av1G104020, TRITD2Bv1G099690
